Gut microbiome atlas model msp_1837: Pyrimidine metabolism
Organism: unclassified Alistipes (metagenomic species pangenome msp_1837)
46 reactions.
The model file names no subsystems; reactions are grouped by the subsystem or pathway that their identifiers have in BiGG, VMH, KEGG or MetaCyc, so a group may be only a fragment of its pathway.

- H2O + CMP <=> ribose-5-phosphate + Cytosine in the cytosol. Cytidine-5'-monophosphate phosphoribo(deoxyribo)hydrolase (EC 3.2.2.10), no gene assigned.
- H2O + CMP => Phosphate + H+ + Cytidine in the cytosol. Cytidine-5'-monophosphate phosphohydrolase (EC 3.1.3.5, 3.1.3.5), no gene assigned.
- ATP + Cytidine => ADP + CMP in the cytosol. ATP:cytidine 5'-phosphotransferase (EC 2.7.1.48), no gene assigned.
- UTP + Cytidine => UDP + CMP in the cytosol. UTP:cytidine 5'-phosphotransferase (EC 2.7.1.48), no gene assigned.
- GTP + Cytidine => GDP + CMP in the cytosol. GTP:cytidine 5'-phosphotransferase (EC 2.7.1.48), no gene assigned.
- ITP + Cytidine => CMP + IDP in the cytosol. ITP:cytidine 5'-phosphotransferase (EC 2.7.1.48), no gene assigned.
- H2O + H+ + Cytidine => NH3 + Uridine in the cytosol. Cytidine aminohydrolase (EC 3.5.4.5), no gene assigned.
- ATP + Uridine => ADP + UMP in the cytosol. ATP:uridine 5'-phosphotransferase (EC 2.7.1.48), no gene assigned.
- ATP + UMP <=> ADP + UDP in the cytosol. ATP:nucleoside-phosphate phosphotransferase (EC 2.7.4.4, 2.7.4.14, 2.7.4.22, 2.7.4.-), no gene assigned.
- H2O + UMP => Phosphate + H+ + Uridine in the cytosol. Uridine 5'-monophosphate phosphohydrolase (EC 3.1.3.5, 3.1.3.5), no gene assigned.
- UTP + Uridine => UDP + UMP in the cytosol. UTP:uridine 5'-phosphotransferase (EC 2.7.1.48), no gene assigned.
- H+ + Orotidylic acid <=> CO2 + UMP in the cytosol. Orotidine-5'-phosphate carboxy-lyase (EC 4.1.1.23), no gene assigned.
- GTP + Uridine => GDP + UMP in the cytosol. GTP:uridine 5'-phosphotransferase (EC 2.7.1.48), no gene assigned.
- ITP + Uridine => IDP + UMP in the cytosol. ITP:uridine 5'-phosphotransferase (EC 2.7.1.48), no gene assigned.
- Phosphate + H+ + Uridine <=> Uracil + Ribose 1-phosphate in the cytosol. Uridine:orthophosphate ribosyltransferase (EC 2.4.2.2, 2.4.2.3), no gene assigned.
- Uracil + PRPP => PPi + UMP in the cytosol. UMP:pyrophosphate phosphoribosyltransferase (EC 2.4.2.9), no gene assigned.
- Phosphate + H+ + Deoxyuridine <=> Uracil + deoxyribose-1-phosphate in the cytosol. deoxyuridine:orthophosphate 2-deoxy-D-ribosyltransferase (EC 2.4.2.1, 2.4.2.4, 2.4.2.23, 2.4.2.2), no gene assigned.
- dGTP + Uridine => UMP + dGDP in the cytosol. dGTP:uridine 5'-phosphotransferase (EC 2.7.1.48), no gene assigned.
- Uridine + dUTP => UMP + dUDP in the cytosol. dUTP:uridine 5'-phosphotransferase (EC 2.7.1.48), no gene assigned.
- ATP + dUMP <=> ADP + dUDP in the cytosol. ATP:dTMP phosphotransferase (EC 2.7.4.4, 2.7.4.9), no gene assigned.
- dGTP + Cytidine => CMP + dGDP in the cytosol. dGTP:cytidine 5'-phosphotransferase (EC 2.7.1.48), no gene assigned.
- dUTP + Cytidine => CMP + dUDP in the cytosol. dUTP:cytidine 5'-phosphotransferase (EC 2.7.1.48), no gene assigned.
- ATP + CMP <=> ADP + CDP in the cytosol. ATP:CMP phosphotransferase (EC 2.7.4.14), no gene assigned.
- ATP + NH3 + UTP <=> ADP + Phosphate + CTP + 2 H+ in the cytosol. UTP:ammonia ligase(ADP-forming) (EC 6.3.4.2), no gene assigned.
- H2O + ATP + L-Glutamine + UTP => ADP + Phosphate + L-Glutamate + CTP + 2 H+ in the cytosol. UTP:ammonia ligase(ADP-forming) (EC 6.3.4.2), no gene assigned.
- H2O + 2 ATP + L-Glutamine + H2CO3 => 2 ADP + Phosphate + L-Glutamate + H+ + Carbamoylphosphate in the cytosol. Carbon-dioxide:L-glutamine amido-ligase (ADP-forming, (EC 6.3.5.5), no gene assigned.
- L-Aspartate + Carbamoylphosphate => Phosphate + 2 H+ + N-Carbamoyl-L-aspartate in the cytosol. Carbamoyl-phosphate:L-aspartate carbamoyltransferase (EC 2.1.3.2), no gene assigned.
- H2O + S-Dihydroorotate <=> H+ + N-Carbamoyl-L-aspartate in the cytosol. (S)-Dihydroorotate amidohydrolase (EC 3.5.2.3), no gene assigned.
- H2O + 2 H+ + 3-Ureidopropanoate => CO2 + NH3 + beta-Alanine in the cytosol. N-Carbamoyl-beta-alanine amidohydrolase (EC 3.5.1.6), no gene assigned.
- ATP + dTMP <=> ADP + dTDP in the cytosol. ATP:dTMP phosphotransferase (EC 2.7.4.12, 2.7.4.9), no gene assigned.
- H2O + H+ + Deoxycytidine => NH3 + Deoxyuridine in the cytosol. Deoxycytidine aminohydrolase (EC 3.5.4.14, 3.5.4.5), no gene assigned.
- ATP + Deoxyuridine => ADP + dUMP in the cytosol. ATP:deoxyuridine 5'-phosphotransferase (EC 2.7.1.21), no gene assigned.
- H2O + dUMP => Phosphate + H+ + Deoxyuridine in the cytosol. 5'-nucleotidase (dUMP) (EC 3.1.3.5, 3.1.3.5), no gene assigned.
- H2O + 2',3'-Cyclic UMP => 3'-UMP in the cytosol. 2',3'-Cyclic UMP 3'-nucleotidohydrolase (EC 3.1.4.16), no gene assigned.
- H2O + 3'-UMP => Phosphate + H+ + Uridine in the cytosol. Uridine 3'-monophosphate phosphohydrolase (EC 3.1.3.6), no gene assigned.
- H2O + 2',3'-Cyclic CMP => 3'-CMP in the cytosol. 2',3'-Cyclic CMP 3'-nucleotidohydrolase (EC 3.1.4.16), no gene assigned.
- H2O + 3'-CMP => Phosphate + H+ + Cytidine in the cytosol. Cytidine 3'-phosphate phosphohydrolase (EC 3.1.3.6), no gene assigned.
- H2O + 2 H+ + 3-Ureidoisobutyrate => CO2 + NH3 + 3-Aminoisobutanoate in the cytosol. 3-Ureidoisobutyrate amidohydrolase (EC 3.5.1.6), no gene assigned.
- UTP + trdrd => H2O + dUTP + trdox in the cytosol. Ribonucleotide reductase: UTP (EC 1.17.4.2), no gene assigned.
- H2O + dUTP => PPi + dUMP in the cytosol. dUTP nucleotidohydrolase (EC 3.6.1.19, 3.6.1.23), no gene assigned.
- NADP + trdrd => NADPH + H+ + trdox in the cytosol. TRDR (EC 1.6.4.5, 1.8.1.9), no gene assigned.
- UDP + trdrd => H2O + dUDP + trdox in the cytosol. 2'-Deoxyuridine 5'-diphosphate:oxidized-thioredoxin (EC 1.17.4.1), no gene assigned.
- O2 + S-Dihydroorotate => H2O2 + Orotate in the cytosol. (S)-Dihydroorotate:oxygen oxidoreductase (EC 1.3.3.1, 1.3.99.11), no gene assigned.
- NADH + H+ + Orotate => NAD + S-Dihydroorotate in the cytosol. (S)-Dihydroorotate:(acceptor) oxidoreductase (EC 1.3.1.14, 1.3.99.11, 1.3.3.2), no gene assigned.
- S-Dihydroorotate + Chinone => Orotate + Quinol in the cytosol. (S)-dihydroorotate:quinone oxidoreductase (EC 1.3.5.2), no gene assigned.
- PRPP + Orotate => PPi + Orotidylic acid in the cytosol. Orotidine-5'-phosphate:pyrophosphate phosphoribosyltransferase (EC 2.4.2.10), no gene assigned.